Pathway: Histidine metabolism - Vagococcus zengguangii
KEGG pathway vao00340
Organism: Vagococcus zengguangii (Prokaryotes > Bacteria > Bacilli > Vagococcus)
Derived from the reference map by orthology, which does not show that the pathway is active here.
Only part of this genome's gene assignments is listed here.
Class: Metabolism > Amino acid metabolism

[Reactions]
* L-Histidinol phosphate => L-Histidinol. L-Histidinol phosphate + H2O <=> L-Histidinol + Orthophosphate (R03013, EC 3.1.3.15). Catalysed by histidinol-phosphatase (PHP family): FA707_00620.
